EMBL GEMs Flavobacterium granuli DSM 19729: genome-scale metabolic model of Flavobacterium granuli DSM 19729
Built automatically with CarveMe from the RefSeq genome (Machado et al. 2018, PMID 30192979).

The model has 1402 reactions, 1053 metabolites and 592 genes. Metabolites by compartment: cytosol 754, periplasm 173, extracellular space 126.
The model file names no subsystems; reactions are grouped by the subsystem or pathway that their identifiers have in BiGG, VMH, KEGG or MetaCyc, so a group may be only a fragment of its pathway.

Subsystems (reactions, genes):
- Exchange and demand reactions: 125, 0
- Cofactor and Prosthetic Group Biosynthesis: 107, 87
- Cell Envelope Biosynthesis: 106, 39
- Glycerophospholipid metabolism: 102, 10
- Transport, Inner Membrane: 90, 24
- Nucleotide Salvage Pathway: 88, 41
- Transport, Outer Membrane Porin: 67, 5
- Alternate Carbon Metabolism: 64, 52
- Membrane Lipid Metabolism: 45, 22
- Transport: 38, 26
- Transport, extracellular: 33, 12
- Murein Recycling: 30, 14
- Glycolysis / Gluconeogenesis: 23, 30
- Purine and Pyrimidine Biosynthesis: 22, 21
- Inorganic Ion Transport and Metabolism: 21, 12
- Arginine and proline metabolism: 20, 17
- Valine, leucine, and isoleucine metabolism: 19, 17
- Methionine Metabolism: 19, 13
- Tyrosine, Tryptophan, and Phenylalanine Metabolism: 19, 19
- Reactions with no subsystem: 17, 11
- Transport, Outer Membrane: 17, 7
- Lysine metabolism: 16, 9
- Lipopolysaccharide Biosynthesis / Recycling: 16, 14
- Histidine metabolism: 14, 12
- Citric Acid Cycle: 13, 15
- Folate Metabolism: 12, 8
- Amino acids and related molecules: 11, 6
- Threonine and Lysine Metabolism: 11, 12
- Murein Biosynthesis: 10, 4
- Cysteine Metabolism: 10, 19
- Nitrogen metabolism: 9, 6
- Pentose phosphate pathway: 9, 7
- Glycine and Serine Metabolism: 8, 9
- Aromatic Compounds Degradation, B Ketoadipate pathway: 7, 8
- Lipids: 7, 7
- Pyruvate metabolism: 7, 7
- Alanine and Aspartate Metabolism: 7, 10
- Oxidative Phosphorylation: 7, 9
- Tyrosine metabolism: 6, 3
- Glutamate metabolism: 6, 8
- NAD Metabolism: 6, 6
- Anaplerotic Reactions: 5, 6
- 4 hydroxyphenylacetate catabolism: 4, 3
- Nucleotides and nucleic acids: 4, 4
- Lysine biosynthesis: 4, 3
- TCA cycle: 4, 4
- Amino Acid Metabolism: 4, 2
- Sulfur metabolism: 4, 2
- Methylglyoxal Metabolism: 4, 6
- Pyrimidine metabolism: 4, 3
- Valine, leucine and isoleucine degradation: 4, 2
- Fatty Acid Degradation: 3, 4
- Riboflavin metabolism: 3, 3
- Vitamins and Cofactor Biosynthesis: 3, 2
- Nucleotide Metabolism: 3, 3
- Glycerolipid metabolism: 3, 4
- Sterol Biosynthesis: 3, 2
- Fatty acid activation: 3, 1
- Carbohydrates and related molecules: 3, 1
- Galactose metabolism: 3, 1
- Glycine, serine, alanine, and threonine metabolism: 3, 2
- Fatty acid synthesis: 3, 2
- Mannan Metabolism: 3, 1
- Propanoate metabolism: 2, 2
- Redox Metabolism: 2, 2
- Purine metabolism: 2, 2
- Polyprenyl Metabolism: 2, 1
- Central Metabolism: 2, 6
- Putative Transporters: 2, 0
- Glutathione metabolism: 2, 1
- Respiratory chain: 2, 2
- Biomass and maintenance functions: 2, 3
- Gluconeogenesis: 2, 1
- Respiration: 2, 2
- Pentose and glucuronate interconversions: 2, 1
- Ubiquinone and other terpenoid-quinone biosynthesis: 1, 1
- Benzoate degradation: 1, 1
- Urea cycle and metabolism of amino groups: 1, 1
- IMP Biosynthesis: 1, 2
- Phenylalanine, tyrosine and tryptophan biosynthesis: 1, 2
- Cellulose Metabolism: 1, 0
- Transport, ABC system: 1, 0
- Alternate Carbon and Nitrogen source, Amines and Polyamines Metabolism: 1, 1
- Secondary transporters: 1, 0
- Folate biosynthesis: 1, 1
- UTP/CTP de novo Synthesis: 1, 0
- Tetrahydrobiopterin: 1, 1
- Fatty Acid Metabolism: 1, 0
- Fructose and mannose metabolism: 1, 0
- Glycine, serine and threonine metabolism: 1, 0
- One carbon pool by folate: 1, 2
- Membrane Metabolism: 1, 0
- Glyoxylate and dicarboxylate metabolism: 1, 1
- Other Amino Acid Metabolism: 1, 1
- Butanoate metabolism: 1, 3
- Terpenoid backbone biosynthesis: 1, 1
- Fatty acid elongation: 1, 2
- Laminarine Metabolism: 1, 1
- 1 2 Propanediol Catabolism: 1, 0
- Starch and sucrose metabolism: 1, 1
- Wood Ljungadhl Pathway: 1, 0
- Other: 1, 0
- Nitrite metabolism: 1, 1
- Aromatic Acid Breakdown: 1, 1
- Homogentisate Pathway: 1, 1
- Vitamin B6 metabolism: 1, 1
- Pyridoxine Metabolism: 1, 1
- Alternate Carbon source: 1, 0
- Nucleotides: 1, 2
- Lipopolysaccharide biosynthesis: 1, 1
- Cofactor and Prosthetic Group Metabolism: 1, 2
- UREA CYCLE: 1, 6

Biomass reaction Biomass reaction: 0.000215957 10-Formyltetrahydrofolate + 0.497466 L-Alanine + 0.000215957 S-Adenosyl-L-methionine + 0.286451 L-Arginine + 0.233442 L-Asparagine + 0.233442 L-Aspartate + 52.4155 ATP + 0.00504062 Calcium + 0.00504062 Chloride + 0.000557809 Coenzyme A + 9.68419e-05 Co2+ + 0.129292 CTP + 0.000686609 Cu2+ + 0.0886878 L-Cysteine + 0.0253397 DATP + 0.0261638 DCTP + 0.0261638 DGTP + 0.0253397 DTTP + 0.000215957 Flavin adenine dinucleotide oxidized + 0.00650293 Fe2+ + 0.00756142 Fe3+ + 0.254849 L-Glutamine + 0.254849 L-Glutamate + 0.59329 Glycine + 0.208303 GTP + 47.0666 H2O + 0.0917461 L-Histidine + 0.281354 L-Isoleucine + 0.189029 Potassium + 0.436303 L-Leucine + 0.332324 L-Lysine + 0.148832 L-Methionine + 0.00840103 Magnesium + 0.000215957 5,10-Methylenetetrahydrofolate + 0.000669178 Mn2+ + 9.68419e-05 Menaquinol 8 + 0.00177318 Nicotinamide adenine dinucleotide + 0.000432883 Nicotinamide adenine dinucleotide phosphate + 0.179414 L-Phenylalanine + 0.214074 L-Proline + 0.000215957 Pyridoxal 5'-phosphate + 0.000215957 Riboflavin + 0.208977 L-Serine + 0.004201 Sulfate + 0.000215957 5,6,7,8-Tetrahydrofolate + 0.000215957 Thiamine diphosphate + 0.245675 L-Threonine + 0.0550478 L-Tryptophan + 0.133541 L-Tyrosine + 0.0968419 Undecaprenyl-diphospho-N-acetylmuramoyl-(N-acetylglucosamine)-L-ala-D-glu-meso-2,6-diaminopimeloyl-D-ala-D-ala + 0.139553 UTP + 0.409798 L-Valine + 0.000330231 Zinc => 52.2462 ADP + 52.2462 H+ + 52.242 Phosphate + 0.749462 Diphosphate